Organism: Limosilactobacillus frumenti DSM 13145. Proteins placed by automatic annotation (unreviewed entries).

Sub-pathway: sn-glycerol 3-phosphate from glycerol
Step 1 of 1: glycerol kinase (EC 2.7.1.30). Genes: glpK (FD27_GL000992, A0A0R1P4C1)
  glycerol + ATP = sn-glycerol 3-phosphate + ADP + H(+) [RHEA:21644]

Pathway: glycerol degradation via glycerol kinase pathway (polyol metabolism) in Limosilactobacillus frumenti DSM 13145.
